# Protein modification > glycosylation > N-linked glycosylation > dolichol-phosphate biosynthesis > polyprenol reductase (PPRD)

Organism: Brassica rapa
Source: MapMan bin assignment (PLAZA 5.0)

Genes assigned to this bin (3):
- BraA03t13718Z
- BraA07t28241Z
- BraA09t36743Z

Identifier: 18.1.1.1.1
Parent bin: Protein modification > glycosylation > N-linked glycosylation > dolichol-phosphate biosynthesis
